Tyrosine metabolism in Proteus penneri ATCC 35198
Subsystem of AGORA2 Proteus penneri ATCC 35198, a genome-scale metabolic model of Proteus penneri ATCC 35198, version 2.01. It holds 6 reactions and 20 genes.
Reactions are grouped by the subsystem they have in other AGORA2 strains.

1. 3, 4-Dihydroxyphenylethyleneglycol:NAD+ Oxidoreductase (34DHOXPEGOX), EC 1.1.1.1
   3,4-Dihydroxymandelaldehyde + proton + Nicotinamide adenine dinucleotide - reduced <-> 3,4-Dihydroxyphenylethyleneglycol + Nicotinamide adenine dinucleotide  (cytoplasm)
   Genes: g.1703.peg.2667 or g.1703.peg.2522 or g.1703.peg.3840

2. Arogenate dehydrogenase (NAD+) (L_AROND), EC 1.3.1.43
   L-Arogenate + Nicotinamide adenine dinucleotide <-> Carbon dioxide + Nicotinamide adenine dinucleotide - reduced + L-tyrosine  (cytoplasm)
   Genes: 471881.3.1727_10_23.peg or 471881.3.1728_10_23.peg

3. 2-iminoacetate synthase (2IMZS)
   S-Adenosyl-L-methionine + Nicotinamide adenine dinucleotide phosphate - reduced + L-tyrosine <-> 5-Deoxyadenosine + proton + Iminoglycine + L-methionine + Nicotinamide adenine dinucleotide phosphate + p-Cresol  (cytoplasm)
   Genes: 471881.3.1693.peg or 471881.3.1694.peg

4. Tyrosine Transaminase (TYRTA), EC 2.6.1.1, 2.6.1.5, 2.6.1.57, 2.6.1.9
   2-Oxoglutarate + L-tyrosine <-> 3-(4-hydroxyphenyl)pyruvate + L-glutamate  (cytoplasm)
   Genes: 471881.3.1246_21.peg or 471881.3.3316_16.peg or 471881.3.3317_16.peg or 471881.3.3417_19.peg or 471881.3.3418_19.peg or 471881.3.3464_21.peg or 471881.3.3818_21.peg or 471881.3.3819_21.peg or 471881.3.4319_21.peg or 471881.3.4320_21.peg or 471881.3.4427_20.peg

5. prephenate dehydrogenase (PPND), EC 1.3.1.12
   Nicotinamide adenine dinucleotide + Prephenate -> 3-(4-hydroxyphenyl)pyruvate + Carbon dioxide + Nicotinamide adenine dinucleotide - reduced  (cytoplasm)
   Genes: 471881.3.1727_10_23.peg or 471881.3.1728_10_23.peg

6. PrephenateNADP+ oxidoreductase(decarboxylating) (PPND2), EC 1.3.1.13
   Nicotinamide adenine dinucleotide phosphate + Prephenate -> 3-(4-hydroxyphenyl)pyruvate + Carbon dioxide + Nicotinamide adenine dinucleotide phosphate - reduced  (cytoplasm)
   Genes: g.1703.peg.434 or g.1703.peg.267

Genes: 471881.3.1693.peg, 471881.3.1694.peg, g.1703.peg.2667, g.1703.peg.2522, g.1703.peg.3840, 471881.3.1727_10_23.peg, 471881.3.1728_10_23.peg, g.1703.peg.434, g.1703.peg.267, 471881.3.1246_21.peg, 471881.3.3316_16.peg, 471881.3.3317_16.peg, 471881.3.3417_19.peg, 471881.3.3418_19.peg, 471881.3.3464_21.peg, 471881.3.3818_21.peg, 471881.3.3819_21.peg, 471881.3.4319_21.peg, 471881.3.4320_21.peg, 471881.3.4427_20.peg